Pathway: Ribosome - Halomonas cupida
KEGG pathway hck03010
Organism: Halomonas cupida (Prokaryotes > Bacteria > other Gammaproteobacteria > Halomonas)
Derived from the reference map by orthology, which does not show that the pathway is active here.
Class: Genetic Information Processing > Translation

Genes:
* MRB56_01480: 16S ribosomal RNA [K01977]
* MRB56_02740: 16S ribosomal RNA [K01977]
* MRB56_17110: 16S ribosomal RNA [K01977]
* MRB56_22605: 16S ribosomal RNA [K01977]
* MRB56_01495: 23S ribosomal RNA [K01980]
* MRB56_02755: 23S ribosomal RNA [K01980]
* MRB56_17095: 23S ribosomal RNA [K01980]
* MRB56_22590: 23S ribosomal RNA [K01980]
* rrf (MRB56_01500): (GenBank) 5S ribosomal RNA [K01985]
* rrf (MRB56_02760): (GenBank) 5S ribosomal RNA [K01985]
* rrf (MRB56_17090): (GenBank) 5S ribosomal RNA [K01985]
* rrf (MRB56_22585): (GenBank) 5S ribosomal RNA [K01985]
* rpsA (MRB56_10105): (GenBank) 30S ribosomal protein S1 [K02945]
* rpsB (MRB56_03035): (GenBank) 30S ribosomal protein S2 [K02967]
* rpsC (MRB56_01650): (GenBank) 30S ribosomal protein S3 [K02982]
* rpsD (MRB56_01740): (GenBank) 30S ribosomal protein S4 [K02986]
* rpsE (MRB56_01705): (GenBank) 30S ribosomal protein S5 [K02988]
* rpsF (MRB56_03750): (GenBank) 30S ribosomal protein S6 [K02990]
* rpsG (MRB56_01600): (GenBank) 30S ribosomal protein S7 [K02992]
* rpsH (MRB56_01690): (GenBank) 30S ribosomal protein S8 [K02994]
* rpsI (MRB56_14445): (GenBank) 30S ribosomal protein S9 [K02996]
* rpsJ (MRB56_01615): (GenBank) 30S ribosomal protein S10 [K02946]
* rpsK (MRB56_01735): (GenBank) 30S ribosomal protein S11 [K02948]
* rpsL (MRB56_01595): (GenBank) 30S ribosomal protein S12 [K02950]
* rpsM (MRB56_01730): (GenBank) 30S ribosomal protein S13 [K02952]
* rpsN (MRB56_01685): (GenBank) 30S ribosomal protein S14 [K02954]
* rpsO (MRB56_01225): (GenBank) 30S ribosomal protein S15 [K02956]
* rpsP (MRB56_20550): (GenBank) 30S ribosomal protein S16 [K02959]
* rpsQ (MRB56_01665): (GenBank) 30S ribosomal protein S17 [K02961]
* rpsR (MRB56_03755): (GenBank) 30S ribosomal protein S18 [K02963]
* rpsS (MRB56_01640): (GenBank) 30S ribosomal protein S19 [K02965]
* rpsT (MRB56_02605): (GenBank) 30S ribosomal protein S20 [K02968]
* rpsU (MRB56_18715): (GenBank) 30S ribosomal protein S21 [K02970]
* rplA (MRB56_01570): (GenBank) 50S ribosomal protein L1 [K02863]
* rplB (MRB56_01635): (GenBank) 50S ribosomal protein L2 [K02886]
* rplC (MRB56_01620): (GenBank) 50S ribosomal protein L3 [K02906]
* rplD (MRB56_01625): (GenBank) 50S ribosomal protein L4 [K02926]
* rplE (MRB56_01680): (GenBank) 50S ribosomal protein L5 [K02931]
* rplF (MRB56_01695): (GenBank) 50S ribosomal protein L6 [K02933]
* rplI (MRB56_03765): (GenBank) 50S ribosomal protein L9 [K02939]
* rplJ (MRB56_01575): (GenBank) 50S ribosomal protein L10 [K02864]
* rplK (MRB56_01565): (GenBank) 50S ribosomal protein L11 [K02867]
* rplL (MRB56_01580): (GenBank) 50S ribosomal protein L7/L12 [K02935]
* rplM (MRB56_14450): (GenBank) 50S ribosomal protein L13 [K02871]
* rplN (MRB56_01670): (GenBank) 50S ribosomal protein L14 [K02874]
* rplO (MRB56_01715): (GenBank) 50S ribosomal protein L15 [K02876]
* rplP (MRB56_01655): (GenBank) 50S ribosomal protein L16 [K02878]
* rplQ (MRB56_01750): (GenBank) 50S ribosomal protein L17 [K02879]
* rplR (MRB56_01700): (GenBank) 50S ribosomal protein L18 [K02881]
* rplS (MRB56_20535): (GenBank) 50S ribosomal protein L19 [K02884]
* rplT (MRB56_11895): (GenBank) 50S ribosomal protein L20 [K02887]
* rplU (MRB56_02585): (GenBank) 50S ribosomal protein L21 [K02888]
* rplV (MRB56_01645): (GenBank) 50S ribosomal protein L22 [K02890]
* rplW (MRB56_01630): (GenBank) 50S ribosomal protein L23 [K02892]
* rplX (MRB56_01675): (GenBank) 50S ribosomal protein L24 [K02895]
* MRB56_08385: 50S ribosomal protein L25/general stress protein Ctc [K02897]
* rpmA (MRB56_02590): (GenBank) 50S ribosomal protein L27 [K02899]
* rpmB (MRB56_02885): (GenBank) 50S ribosomal protein L28 [K02902]
* rpmC (MRB56_01660): (GenBank) 50S ribosomal protein L29 [K02904]
* rpmD (MRB56_01710): (GenBank) 50S ribosomal protein L30 [K02907]
* rpmE (MRB56_03415): (GenBank) 50S ribosomal protein L31 [K02909]
* MRB56_08265: type B 50S ribosomal protein L31 [K02909]
* rpmF (MRB56_14105): (GenBank) 50S ribosomal protein L32 [K02911]
* rpmG (MRB56_02890): (GenBank) 50S ribosomal protein L33 [K02913]
* rpmH (MRB56_24140): (GenBank) 50S ribosomal protein L34 [K02914]
* rpmI (MRB56_11900): (GenBank) 50S ribosomal protein L35 [K02916]
* rpmJ (MRB56_01725): (GenBank) 50S ribosomal protein L36 [K02919]
* ykgO (MRB56_08270): (GenBank) type B 50S ribosomal protein L36 [K02919]
